A KEGG organism pathway
Organism: Lactuca sativa (garden lettuce) (Eukaryotes > Plants > Eudicots > Daisy family)
Genes are placed on KEGG's reference pathway by orthology. The organism may not use every step.

Reactions:
L-Selenocysteine => L-Alanine + Hydrogen selenide. L-Selenocysteine + Reduced acceptor <=> Hydrogen selenide + L-Alanine + Acceptor (R03599, EC 4.4.1.16). Catalysed by cysteine desulfurase / selenocysteine lyase: CPNIFS (111891182).
Selenate => Adenylyl selenate. ATP + Selenate <=> Diphosphate + Adenylyl selenate (R04929, EC 2.7.7.4). Catalysed by 3'-phosphoadenosine 5'-phosphosulfate synthase: 111890798, 111916083.
L-Selenocysteine => L-Selenocystathionine. O-Phosphorylhomoserine + L-Selenocysteine <=> L-Selenocystathionine + Orthophosphate (R04944, EC 2.5.1.48). Catalysed by cystathionine gamma-synthase: MTO1 (111893968).
L-Selenocystathionine => Selenohomocysteine. L-Selenocystathionine + H2O <=> Selenohomocysteine + Ammonia + Pyruvate (R04941, EC 4.4.1.13). Catalysed by cysteine-S-conjugate beta-lyase: CBL (111889251).
Selenohomocysteine => L-Selenomethionine. Selenohomocysteine + 5-Methyltetrahydropteroyltri-L-glutamate <=> L-Selenomethionine + Tetrahydropteroyltri-L-glutamate (R09365, EC 2.1.1.14). Catalysed by 5-methyltetrahydropteroyltriglutamate--homocysteine methyltransferase: LOC111899781 (111899781), LOC111899782 (111899782), LOC111916594 (111916594), LOC111887445 (111887445).
L-Selenomethionine => Methaneselenol. L-Selenomethionine + H2O <=> Methaneselenol + Ammonia + 2-Oxobutanoate (R04770, EC 4.4.1.11). Catalysed by methionine-gamma-lyase: 111919006, 111919214, 111919222.
L-Selenomethionine <=> Se-Methylselenomethionine. S-Adenosyl-L-methionine + L-Selenomethionine <=> S-Adenosyl-L-homocysteine + Se-Methylselenomethionine (R04772, EC 2.1.1.12). Catalysed by methionine S-methyltransferase: 111891651.
L-Selenomethionine => Selenomethionyl-tRNA(Met). ATP + L-Selenomethionine + tRNA(Met) <=> AMP + Diphosphate + Selenomethionyl-tRNA(Met) (R04773, EC 6.1.1.10). Catalysed by methionyl-tRNA synthetase: 111895936, 111893843, OVA1 (111885166).
L-Selenocysteine => L-Selenocystathionine. O-Succinyl-L-homoserine + L-Selenocysteine <=> L-Selenocystathionine + Succinate (R04946, EC 2.5.1.48). Catalysed by cystathionine gamma-synthase: MTO1.
Selenite => Hydrogen selenide. Hydrogen selenide + 3 NADP+ + 3 H2O <=> Selenite + 3 NADPH + 5 H+ (R03596, EC 1.8.1.9). Catalysed by thioredoxin reductase (NADPH): 111896556, 111885612, 111887579.
Methylselenic acid => Methaneselenol. 2 NADPH + 2 H+ + Methylselenic acid <=> 2 NADP+ + 2 H2O + Methaneselenol (R09372, EC 1.8.1.9). Catalysed by thioredoxin reductase (NADPH): 111896556, 111885612, 111887579.

The pathway described above: Selenocompound metabolism - Lactuca sativa (garden lettuce)
KEGG pathway lsv00450
Class: Metabolism > Metabolism of other amino acids
